L-methionine biosynthesis via de novo pathway in Thauera chlorobenzoica

Class: Amino-acid biosynthesis. Proteins placed by automatic annotation (unreviewed entries).

Sub-pathway: L-homoserine from L-aspartate
Step 1 of 3: aspartate kinase (EC 2.7.2.4). Genes: Tchl_1052 (A0A1H5VSY8)
  L-aspartate + ATP = 4-phospho-L-aspartate + ADP [RHEA:23776]
Step 2 of 3: aspartate-semialdehyde dehydrogenase (EC 1.2.1.11). Genes: asd (Tchl_3361, A0A1L6FH05)
  L-aspartate 4-semialdehyde + phosphate + NADP(+) = 4-phospho-L-aspartate + NADPH + H(+) [RHEA:24284]

Sub-pathway: O-succinyl-L-homoserine from L-homoserine
Step 1 of 1: homoserine O-succinyltransferase (EC 2.3.1.46). Genes: metXS (Tchl_1138, A0A1L6FAP5)
  L-homoserine + succinyl-CoA = O-succinyl-L-homoserine + CoA [RHEA:22008]

Sub-pathway: L-homocysteine from O-succinyl-L-homoserine
Step 1 of 1. Genes: metZ (Tchl_3349, A0A1L6FGW0)
  O-succinyl-L-homoserine + hydrogen sulfide = L-homocysteine + succinate [RHEA:27826]

Sub-pathway: L-methionine from L-homocysteine (MetH route)
Step 1 of 1: methionine synthase (EC 2.1.1.13). Genes: Tchl_1383 (A0A1H5T874)
  (6S)-5-methyl-5,6,7,8-tetrahydrofolate + L-homocysteine = (6S)-5,6,7,8-tetrahydrofolate + L-methionine [RHEA:11172]

Not placed at a step:
Other members. Genes: Tchl_2628 (A0A1H5V1J2)
